L-tryptophan biosynthesis in Aliivibrio salmonicida LFI1238

Class: Amino-acid biosynthesis. Proteins placed by automatic annotation (unreviewed entries).

Sub-pathway: L-tryptophan from chorismate
Step 1 of 5: anthranilate synthase (EC 4.1.3.27). Genes: trpE (VSAL_I1154, B6EJA7)
  chorismate + L-glutamine = anthranilate + pyruvate + L-glutamate + H(+) [RHEA:21732]
Step 2 of 5: anthranilate phosphoribosyltransferase (EC 2.4.2.18). Genes: trpD (VSAL_I1152, B6EJA5)
  N-(5-phospho-beta-D-ribosyl)anthranilate + diphosphate = 5-phospho-alpha-D-ribose 1-diphosphate + anthranilate [RHEA:11768]
Step 4 of 5: indole-3-glycerol-phosphate synthase (EC 4.1.1.48); phosphoribosylanthranilate isomerase (EC 5.3.1.24). Genes: trpC (VSAL_I1151, B6EJA4)
  1-(2-carboxyphenylamino)-1-deoxy-D-ribulose 5-phosphate + H(+) = (1S,2R)-1-C-(indol-3-yl)glycerol 3-phosphate + CO2 + H2O [RHEA:23476]
  N-(5-phospho-beta-D-ribosyl)anthranilate = 1-(2-carboxyphenylamino)-1-deoxy-D-ribulose 5-phosphate [RHEA:21540]
